MapMan bin: Secondary metabolism > terpenoids > methylerythritol phosphate (MEP) pathway > 4-hydroxy-3-methylbut-2-enyl diphosphate synthase
Species: Setaria italica
Database: MapMan bin assignment (PLAZA 5.0)
Identifier: 9.1.2.7
Parent bin: Secondary metabolism > terpenoids > methylerythritol phosphate (MEP) pathway

Genes assigned to this bin (1):
- Seita.1G223900
